Bradyrhizobium diazoefficiens XF16

Carbohydrate-active enzymes of this genome, by CAZy family (locus or protein name [GenBank protein]).
Taxonomy ID: 1355477
Lineage: cellular organisms; Bacteria; Pseudomonadati; Pseudomonadota; Alphaproteobacteria; Hyphomicrobiales; Nitrobacteraceae; Bradyrhizobium
Glycoside Hydrolases (GH) in 48 proteins; GlycosylTransferases (GT) in 65 proteins; Carbohydrate Esterases (CE) in 7 proteins; Carbohydrate-Binding Modules (CBM) in 6 proteins

GH1
  XF16B_49620 (fragment) [BCF44472.1]
  XF16B_13990 (BgL) [BCF40909.1]
  XF16B_49610 (fragment) [BCF44471.1]
  XF16B_66180 [BCF46128.1]
GH3
  XF16B_51370 [BCF44647.1]
  XF16B_81280 [BCF47638.1]
GH5
  XF16B_34030 [BCF42913.1]
GH10
  XF16B_22270 (XynA) [BCF41737.1]
GH12
  XF16B_19680 [BCF41478.1]
  XF16B_16850 [BCF41195.1]
GH13
  XF16B_72360 [BCF46746.1]
  XF16B_09200 (AglA) [BCF40430.1]
  XF16B_72350 [BCF46745.1]
  XF16B_72400 [BCF46750.1]
  XF16B_09210 [BCF40431.1]
GH15
  XF16B_72330 [BCF46743.1]
GH16
  XF16B_13980 [BCF40908.1]
GH17
  XF16B_49080 (NdvC) [BCF44418.1]
GH17+GT2
  XF16B_49100 (NdvB) (fragment) [BCF44420.1]
GH23
  XF16B_51530 [BCF44663.1]
  XF16B_54730 [BCF44983.1]
  XF16B_59410 [BCF45451.1]
  XF16B_55380 [BCF45048.1]
  XF16B_71200 [BCF46630.1]
  XF16B_00370 (fragment) [BCF39547.1]
  XF16B_27310 [BCF42241.1]
GH28
  XF16B_19890 [BCF41499.1]
GH39
  XF16B_23750 [BCF41885.1]
GH50
  XF16B_49590 (fragment) [BCF44469.1]
GH77
  XF16B_72340 [BCF46744.1]
GH79
  XF16B_72740 [BCF46784.1]
GH102
  XF16B_06520 [BCF40162.1]
GH103
  XF16B_44560 [BCF43966.1]
  XF16B_71520 [BCF46662.1]
  XF16B_50340 [BCF44544.1]
  XF16B_24500 [BCF41960.1]
  XF16B_39030 [BCF43413.1]
  XF16B_78420 [BCF47352.1]
  XF16B_15400 [BCF41050.1]
GH130
  XF16B_55420 [BCF45052.1]
GH176
  XF16B_27820 [BCF42292.1]
GH186
  XF16B_85830 (OpgG) [BCF48093.1]
GHnc
  XF16B_23700 [BCF41880.1]
  XF16B_73300 [BCF46840.1]
  XF16B_82040 [BCF47714.1]
GT1
  XF16B_27150 [BCF42225.1]
GT2
  XF16B_80370 [BCF47547.1]
  XF16B_47200 [BCF44230.1]
  XF16B_31410 [BCF42651.1]
  XF16B_85820 (OpgH) [BCF48092.1]
  XF16B_64370 [BCF45947.1]
  XF16B_80850 (ExoU) [BCF47595.1]
  XF16B_24520 [BCF41962.1]
  XF16B_71740 [BCF46684.1]
  XF16B_80860 (ExoM) [BCF47596.1]
  XF16B_64160 [BCF45926.1]
  XF16B_60640 [BCF45574.1]
  XF16B_58500 [BCF45360.1]
GT4
  XF16B_23770 [BCF41887.1]
  XF16B_86980 (GtrA) [BCF48208.1]
  XF16B_63640 (LpcC) [BCF45874.1]
  XF16B_67440 [BCF46254.1]
  XF16B_53680 [BCF44878.1]
  XF16B_23730 [BCF41883.1]
  XF16B_43870 [BCF43897.1]
  XF16B_36830 [BCF43193.1]
  XF16B_71000 [BCF46610.1]
  XF16B_64400 [BCF45950.1]
  XF16B_63350 [BCF45845.1]
  XF16B_56200 [BCF45130.1]
  XF16B_63580 [BCF45868.1]
  XF16B_55440 [BCF45054.1]
  XF16B_23710 [BCF41881.1]
  XF16B_27800 [BCF42290.1]
  XF16B_36840 (fragment) [BCF43194.1]
  XF16B_23780 [BCF41888.1]
  XF16B_33970 [BCF42907.1]
  XF16B_43850 [BCF43895.1]
  XF16B_81590 [BCF47669.1]
  XF16B_23740 [BCF41884.1]
  XF16B_67550 (fragment) [BCF46265.1]
GT5
  XF16B_69120 (Glga2) [BCF46422.1]
  XF16B_28060 (Glga1) (fragment) [BCF42316.1]
GT9
  XF16B_63630 (RfaF) [BCF45873.1]
GT19
  XF16B_52350 (LpxB) [BCF44745.1]
GT20
  XF16B_03210 (OtsA) [BCF39831.1]
GT23
  XF16B_20190 (fragment) [BCF41529.1]
GT26
  XF16B_80890 (ExoT) [BCF47599.1]
GT28
  XF16B_70660 (MurG) [BCF46576.1]
GT30
  XF16B_80250 (KdtA) [BCF47535.1]
GT32
  XF16B_05020 [BCF40012.1]
GT35
  XF16B_86710 (GlgP) [BCF48181.1]
GT39
  XF16B_24120 [BCF41922.1]
GT41
  XF16B_47310 [BCF44241.1]
  XF16B_47290 [BCF44239.1]
  XF16B_60480 [BCF45558.1]
  XF16B_47300 [BCF44240.1]
GT51
  XF16B_47170 [BCF44227.1]
  XF16B_09300 (PbpC) [BCF40440.1]
  XF16B_31310 [BCF42641.1]
  XF16B_43780 (MrcA) [BCF43888.1]
  XF16B_09660 (MtgA) [BCF40476.1]
GT119
  XF16B_70670 (FtsW) [BCF46577.1]
GT121
  XF16B_63600 [BCF45870.1]
  XF16B_36900 [BCF43200.1]
  XF16B_43840 [BCF43894.1]
GTnc
  XF16B_25230 [BCF42033.1]
  XF16B_64360 [BCF45946.1]
  XF16B_30900 [BCF42600.1]
CE4
  XF16B_05720 [BCF40082.1]
  XF16B_66040 [BCF46114.1]
  XF16B_56560 [BCF45166.1]
  XF16B_42060 [BCF43716.1]
  XF16B_56570 [BCF45167.1]
CE8
  XF16B_19900 [BCF41500.1]
CE11
  XF16B_70580 (LpxC) (fragment) [BCF46568.1]
CBM48+GH13
  XF16B_72390 (fragment) [BCF46749.1]
  XF16B_72380 (GlgX) [BCF46748.1]
  XF16B_72370 (GlgB) [BCF46747.1]
CBM50
  XF16B_03600 [BCF39870.1]
CBM50+CBM50
  XF16B_50570 [BCF44567.1]
CBMnc
  XF16B_86020 [BCF48112.1]